A KEGG organism pathway
Organism: Bacillus paramobilis (Prokaryotes > Bacteria > Bacilli > Bacillus)
Derived from the reference map by orthology, which does not show that the pathway is active here.
Only part of this genome's gene assignments is listed here.

Reactions:
  GDP-mannose => GDP-4-dehydro-6-deoxy-D-mannose. GDP-mannose <=> GDP-4-dehydro-6-deoxy-D-mannose + H2O (R00888, EC 4.2.1.47). Catalysed by GDPmannose 4,6-dehydratase: gmd (AABL52_01190).
  D-Fructose 6-phosphate => D-Fructose 1,6-bisphosphate. ATP + D-Fructose 6-phosphate <=> ADP + D-Fructose 1,6-bisphosphate (R00756, EC 2.7.1.11). Catalysed by 6-phosphofructokinase 1: pfkA (AABL52_04540).
  D-Fructose 1,6-bisphosphate => D-Fructose 6-phosphate. D-Fructose 1,6-bisphosphate + H2O <=> D-Fructose 6-phosphate + Orthophosphate (R00762, EC 3.1.3.11). Catalysed by fructose-1,6-bisphosphatase II: glpX (AABL52_00865), glpX (AABL52_02630).
  D-Glyceraldehyde 3-phosphate <=> Glycerone phosphate (R01015, EC 5.3.1.1). Catalysed by triosephosphate isomerase (TIM): tpiA (AABL52_01895).
  D-Fructose 1-phosphate => D-Fructose 1,6-bisphosphate. ATP + D-Fructose 1-phosphate <=> ADP + D-Fructose 1,6-bisphosphate (R13203, EC 2.7.1.56). Catalysed by 1-phosphofructokinase: pfkB (AABL52_08950).
  D-Allose 6-phosphate <=> D-Allulose 6-phosphate (R09030, EC 5.3.1.6). Catalysed by ribose 5-phosphate isomerase B: rpiB (AABL52_00945).

This pathway is Fructose and mannose metabolism - Bacillus paramobilis.
KEGG pathway bpam00051
Class: Metabolism > Carbohydrate metabolism
